RNA processing > ribonuclease activities > RNA-dependent RNase P complex > component RPP25/POP6 or RPP20/POP7
Carpinus fangiana, MapMan bin assignment (PLAZA 5.0)

Identifier: 16.6.3.6
Parent bin: RNA processing > ribonuclease activities > RNA-dependent RNase P complex

Genes assigned to this bin (3):
- Cfa013996
- Cfa000618
- Cfa002556
